Pentose phosphate pathway in Dictyobacter alpinus

Class: Carbohydrate degradation. Proteins placed by automatic annotation (unreviewed entries).

Sub-pathway: D-ribose 5-phosphate from D-ribulose 5-phosphate (non-oxidative stage)
Step 1 of 1: ribose-5-phosphate isomerase (EC 5.3.1.6). Genes: rpiA (KDA_32930, A0A402B909)
  aldehydo-D-ribose 5-phosphate = D-ribulose 5-phosphate [RHEA:14657]

Sub-pathway: D-glyceraldehyde 3-phosphate and beta-D-fructose 6-phosphate from D-ribose 5-phosphate and D-xylulose 5-phosphate (non-oxidative stage)
Step 2 of 3: transaldolase (EC 2.2.1.2). Genes: tal (KDA_06100, A0A402B1A6), tal (KDA_32450, A0A402B8R1)
  D-sedoheptulose 7-phosphate + D-glyceraldehyde 3-phosphate = D-erythrose 4-phosphate + beta-D-fructose 6-phosphate [RHEA:17053]

Sub-pathway: D-ribulose 5-phosphate from D-glucose 6-phosphate (oxidative stage)
Step 1 of 3: glucose-6-phosphate dehydrogenase (NADP(+)) (EC 1.1.1.49); glucose-6-phosphate dehydrogenase [NAD(P)(+)] (EC 1.1.1.363). Genes: zwf_1 (KDA_02470, A0A402B088), zwf_2 (KDA_32430, A0A402B8V7)
  D-glucose 6-phosphate + NADP(+) = 6-phospho-D-glucono-1,5-lactone + NADPH + H(+) [RHEA:15841]
Step 2 of 3: 6-phosphogluconolactonase (EC 3.1.1.31). Genes: pgl (KDA_32410, A0A402B8V9)
  6-phospho-D-glucono-1,5-lactone + H2O = 6-phospho-D-gluconate + H(+) [RHEA:12556]
